MapMan bin: Cell cycle organisation > DNA replication > maturation > flap structure-specific endonuclease (FEN1)
Species: Spirodela polyrhiza
Database: MapMan bin assignment (PLAZA 5.0)
Identifier: 13.2.4.2
Parent bin: Cell cycle organisation > DNA replication > maturation

Genes assigned to this bin (1):
- Spipo6G0025400
